A KEGG organism pathway
Organism: Caulobacter mirabilis (Prokaryotes > Bacteria > Alphaproteobacteria > Caulobacter)
Projected from a reference pathway through KEGG orthologs, so not all of it need apply to this organism.

## Reaction sequence 1
(1) Propanoyl-CoA => (S)-Methylmalonyl-CoA. ATP + Propanoyl-CoA + HCO3- <=> ADP + Orthophosphate + (S)-Methylmalonyl-CoA (R01859, EC 6.4.1.3). Catalysed by propionyl-CoA carboxylase alpha subunit: CSW64_09415; propionyl-CoA carboxylase beta subunit: CSW64_09375.
(2) (S)-Methylmalonyl-CoA <=> (R)-Methylmalonyl-CoA. (R)-Methylmalonyl-CoA <=> (S)-Methylmalonyl-CoA (R02765, EC 5.1.99.1). Catalysed by methylmalonyl-CoA/ethylmalonyl-CoA epimerase: mce (CSW64_11835).
(3) (R)-Methylmalonyl-CoA <=> Succinyl-CoA (R00833, EC 5.4.99.2). Catalysed by methylmalonyl-CoA mutase: CSW64_14625.

## Further reactions
  Propenoyl-CoA <=> 3-Hydroxypropionyl-CoA. 3-Hydroxypropionyl-CoA <=> Propenoyl-CoA + H2O (R03045, EC 4.2.1.17). Catalysed by 3-hydroxyacyl-CoA dehydrogenase / enoyl-CoA hydratase / 3-hydroxybutyryl-CoA epimerase: CSW64_01525.
  3-Oxopropanoate => Acetyl-CoA. 3-Oxopropanoate + CoA + NAD+ <=> Acetyl-CoA + CO2 + NADH + H+ (R00705, EC 1.2.1.18, 1.2.1.27). Catalysed by malonate-semialdehyde dehydrogenase (acetylating) / methylmalonate-semialdehyde dehydrogenase: mmsA (CSW64_21395).
  3-Oxopropanoate => Acetyl-CoA. 3-Oxopropanoate + CoA + NADP+ <=> Acetyl-CoA + CO2 + NADPH + H+ (R00706, EC 1.2.1.18). Catalysed by malonate-semialdehyde dehydrogenase (acetylating) / methylmalonate-semialdehyde dehydrogenase: mmsA.
  Propanoyl-CoA <=> Propionyladenylate. Propionyladenylate + CoA <=> AMP + Propanoyl-CoA (R00926, EC 6.2.1.1). Catalysed by acetyl-CoA synthetase: acs (CSW64_00610).
  Propionyladenylate <=> Propanoate. ATP + Propanoate <=> Diphosphate + Propionyladenylate (R01354, EC 6.2.1.1). Catalysed by acetyl-CoA synthetase: acs.
  Enzyme N6-(dihydrolipoyl)lysine => Enzyme N6-(lipoyl)lysine. Enzyme N6-(dihydrolipoyl)lysine + NAD+ <=> Enzyme N6-(lipoyl)lysine + NADH + H+ (R07618, EC 1.8.1.4). Catalysed by dihydrolipoyl dehydrogenase: CSW64_20010, lpdA (CSW64_11550).
  3-Oxopropanoate <=> beta-Alanine. L-Alanine + 3-Oxopropanoate <=> Pyruvate + beta-Alanine (R00907, EC 2.6.1.18). Catalysed by beta-alanine--pyruvate transaminase: CSW64_13340.
  Acetyl-CoA => Malonyl-CoA. ATP + Acetyl-CoA + HCO3- <=> ADP + Orthophosphate + Malonyl-CoA (R00742, EC 6.4.1.2). Catalysed by acetyl-CoA carboxylase, biotin carboxylase subunit: accC (CSW64_12650); acetyl-CoA carboxylase carboxyl transferase subunit alpha: CSW64_05010; acetyl-CoA carboxylase carboxyl transferase subunit beta: CSW64_21440; acetyl-CoA carboxylase biotin carboxyl carrier protein: accB (CSW64_12645).
  (S)-Methylmalonate semialdehyde => Propanoyl-CoA. (S)-Methylmalonate semialdehyde + CoA + NAD+ <=> Propanoyl-CoA + CO2 + NADH + H+ (R00935, EC 1.2.1.27). Catalysed by malonate-semialdehyde dehydrogenase (acetylating) / methylmalonate-semialdehyde dehydrogenase: mmsA.
  Succinate <=> Succinyl-CoA. ATP + Succinate + CoA <=> ADP + Orthophosphate + Succinyl-CoA (R00405, EC 6.2.1.5). Catalysed by succinyl-CoA synthetase alpha subunit: CSW64_19975; succinyl-CoA synthetase beta subunit: CSW64_19970.

## Compounds on the reference map, across all species
Acetyl-CoA; Succinate; Thiamin diphosphate; Malonyl-CoA; Succinyl-CoA; beta-Alanine; Propanoyl-CoA; 2-Oxobutanoate; Glycerone phosphate; Propanoate; (S)-Lactate; 3-Oxopropanoate; (S)-Lactaldehyde; Propanal; Acrylic acid; Methylglyoxal; Propane-1,2-diol; (S)-Methylmalonyl-CoA; Propynoate; Lactoyl-CoA; Propenoyl-CoA; 3-Hydroxypropanoate; (R)-Methylmalonyl-CoA; Methylmalonate; 2-Methylcitrate; beta-Alanyl-CoA; Propanoyl phosphate; (Z)-But-2-ene-1,2,3-tricarboxylate; (2S,3R)-3-Hydroxybutane-1,2,3-tricarboxylate; Hydroxyacetone; 3-Hydroxypropionyl-CoA; Propane-1-ol; Propionyladenylate; 2-Hydroxybutanoic acid; 3-Oxopropionyl-CoA; (S)-Methylmalonate semialdehyde; Enzyme N6-(lipoyl)lysine; Enzyme N6-(dihydrolipoyl)lysine; 2-(alpha-Hydroxypropyl)thiamine diphosphate; Enzyme N6-(S-propyldihydrolipoyl)lysine; 2-Methyl-trans-aconitate

This pathway is Propanoate metabolism - Caulobacter mirabilis.
KEGG pathway cmb00640
Class: Metabolism > Carbohydrate metabolism

## Modules complete in this genome
  Propanoyl-CoA metabolism, propanoyl-CoA => succinyl-CoA (M00741)

## Related pathways
  Glycolysis / Gluconeogenesis; Citrate cycle (TCA cycle); Glycine, serine and threonine metabolism; Cysteine and methionine metabolism; Valine, leucine and isoleucine degradation; beta-Alanine metabolism; Pyruvate metabolism; C5-Branched dibasic acid metabolism; Pantothenate and CoA biosynthesis
